Organism: Hymenochirus curtipes. Proteins placed by automatic annotation (unreviewed entries).

Other members. Genes: G5E2Y9, G5E2Z8

Pathway: fatty acid beta-oxidation (lipid metabolism) in Hymenochirus curtipes.
